Oxalate degradation in Streptomyces turgidiscabies Car8

Class: Metabolic intermediate degradation. Proteins placed by automatic annotation (unreviewed entries).

Sub-pathway: CO(2) and formate from oxalate
Step 1 of 2: formyl-CoA transferase (EC 2.8.3.16). Genes: frc_3 (STRTUCAR8_08951, L7EYD9), frc_1 (STRTUCAR8_08934, L7EZX8), frc_2 (STRTUCAR8_08938, L7F1F2)
  formyl-CoA + oxalate = oxalyl-CoA + formate [RHEA:16545]
